EMBL GEMs Acinetobacter rudis DSM 24031: Threonine and Lysine Metabolism
Organism: Acinetobacter rudis DSM 24031
12 reactions and 15 genes.
The model file names no subsystems; reactions are grouped by the subsystem or pathway that their identifiers have in BiGG, VMH, KEGG or MetaCyc, so a group may be only a fragment of its pathway.

reaction | equation | compartment | EC | gene rule | PMID
Aspartate-semialdehyde dehydrogenase | L-Aspartate 4-semialdehyde + NADP+ + Phosphate <=> 4-Phospho-L-aspartate + H+ + NADPH | cytosol | 1.2.1.11 | WP_016657567.1 | -
Aspartate kinase | L-Aspartate + ATP <=> 4-Phospho-L-aspartate + ADP | cytosol | 2.7.2.4 | WP_016655602.1 | -
L-allo-threonine dehydrogenase | L-Allo-threonine + NADP+ <=> L-2-Amino-3-oxobutanoate + H+ + NADPH | cytosol | 1.1.1.381 | WP_016655545.1 | -
Dihydrodipicolinate synthase | L-Aspartate 4-semialdehyde + Pyruvate => 2,3-Dihydrodipicolinate + H+ + 2 H2O | cytosol | - | WP_016654568.1 or WP_016654597.1 | -
Dihydrodipicolinate reductase (NADPH) | 2,3-Dihydrodipicolinate + H+ + NADPH => NADP+ + 2,3,4,5-Tetrahydrodipicolinate | cytosol | 1.3.1.26 | WP_016654523.1 | -
Tetrahydrodipicolinate succinylase | H2O + Succinyl-CoA + 2,3,4,5-Tetrahydrodipicolinate => CoA + N-Succinyl-2-L-amino-6-oxoheptanedioate | cytosol | 2.3.1.117 | WP_016655415.1 or WP_016655748.1 | -
Succinyldiaminopimelate transaminase | 2-Oxoglutarate + N-Succinyl-LL-2,6-diaminoheptanedioate <=> L-Glutamate + N-Succinyl-2-L-amino-6-oxoheptanedioate | cytosol | 2.6.1.17 | WP_016656731.1 or WP_040331049.1 | -
Homoserine kinase | ATP + L-Homoserine => ADP + H+ + O-Phospho-L-homoserine | cytosol | 2.7.1.39 | WP_016657734.1 | -
Threonine synthase | H2O + O-Phospho-L-homoserine => Phosphate + L-Threonine | cytosol | 4.2.3.1 | WP_040331008.1 | -
Succinyl-diaminopimelate desuccinylase | H2O + N-Succinyl-LL-2,6-diaminoheptanedioate => LL-2,6-Diaminoheptanedioate + Succinate | cytosol | 3.5.1.18 | WP_016657290.1 | -
Diaminopimelate epimerase | LL-2,6-Diaminoheptanedioate <=> Meso-2,6-Diaminoheptanedioate | cytosol | 5.1.1.7 | WP_016656949.1 | -
Diaminopimelate decarboxylase | Meso-2,6-Diaminoheptanedioate + H+ => CO2 + L-Lysine | cytosol | 4.1.1.20 | WP_016656950.1 | -

Genes: WP_016657567.1, WP_016655602.1, WP_016655545.1, WP_016656950.1, WP_016656949.1, WP_016654523.1, WP_016654568.1, WP_016654597.1, WP_016657734.1, WP_016657290.1, WP_016656731.1, WP_040331049.1, WP_016655415.1, WP_016655748.1, WP_040331008.1